A KEGG organism pathway
Organism: Kozakia baliensis (Prokaryotes > Bacteria > Alphaproteobacteria > Kozakia)
Genes are placed on KEGG's reference pathway by orthology. The organism may not use every step.

## Reaction sequence 1
1. 5-Phospho-alpha-D-ribose 1-diphosphate + L-Glutamine => 5-Phosphoribosylamine. 5-Phosphoribosylamine + Diphosphate + L-Glutamate <=> L-Glutamine + 5-Phospho-alpha-D-ribose 1-diphosphate + H2O (R01072, EC 2.4.2.14). Catalysed by amidophosphoribosyltransferase: A0U89_05775.
2. 5-Phosphoribosylamine => 5'-Phosphoribosylglycinamide. ATP + 5-Phosphoribosylamine + Glycine <=> ADP + Orthophosphate + 5'-Phosphoribosylglycinamide (R04144, EC 6.3.4.13). Catalysed by phosphoribosylamine---glycine ligase: A0U89_09420.
3. 5'-Phosphoribosylglycinamide => 5'-Phosphoribosyl-N-formylglycinamide. 10-Formyltetrahydrofolate + 5'-Phosphoribosylglycinamide <=> Tetrahydrofolate + 5'-Phosphoribosyl-N-formylglycinamide (R04325, EC 2.1.2.2). Catalysed by phosphoribosylglycinamide formyltransferase 1: A0U89_03950.
4. 5'-Phosphoribosyl-N-formylglycinamide => 2-(Formamido)-N1-(5'-phosphoribosyl)acetamidine. ATP + 5'-Phosphoribosyl-N-formylglycinamide + L-Glutamine + H2O <=> ADP + Orthophosphate + 2-(Formamido)-N1-(5'-phosphoribosyl)acetamidine + L-Glutamate (R04463, EC 6.3.5.3). Catalysed by phosphoribosylformylglycinamidine synthase subunit PurS: A0U89_06725; phosphoribosylformylglycinamidine synthase subunit PurQ / glutaminase: A0U89_06735; phosphoribosylformylglycinamidine synthase subunit PurL: A0U89_06740.
5. 2-(Formamido)-N1-(5'-phosphoribosyl)acetamidine => Aminoimidazole ribotide. ATP + 2-(Formamido)-N1-(5'-phosphoribosyl)acetamidine <=> ADP + Orthophosphate + Aminoimidazole ribotide (R04208, EC 6.3.3.1). Catalysed by phosphoribosylformylglycinamidine cyclo-ligase: A0U89_03955.
6. Aminoimidazole ribotide => 5-Carboxyamino-1-(5-phospho-D-ribosyl)imidazole. ATP + Aminoimidazole ribotide + HCO3- <=> ADP + Orthophosphate + 5-Carboxyamino-1-(5-phospho-D-ribosyl)imidazole (R07404, EC 6.3.4.18). Catalysed by 5-(carboxyamino)imidazole ribonucleotide synthase: A0U89_07205.
7. 5-Carboxyamino-1-(5-phospho-D-ribosyl)imidazole <=> 1-(5-Phospho-D-ribosyl)-5-amino-4-imidazolecarboxylate (R07405, EC 5.4.99.18). Catalysed by 5-(carboxyamino)imidazole ribonucleotide mutase: purE (A0U89_07210).
8. 1-(5-Phospho-D-ribosyl)-5-amino-4-imidazolecarboxylate <=> 1-(5'-Phosphoribosyl)-5-amino-4-(N-succinocarboxamide)-imidazole. ATP + 1-(5-Phospho-D-ribosyl)-5-amino-4-imidazolecarboxylate + L-Aspartate <=> ADP + Orthophosphate + 1-(5'-Phosphoribosyl)-5-amino-4-(N-succinocarboxamide)-imidazole (R04591, EC 6.3.2.6). Catalysed by phosphoribosylaminoimidazole-succinocarboxamide synthase: A0U89_06720.
9. 1-(5'-Phosphoribosyl)-5-amino-4-(N-succinocarboxamide)-imidazole <=> 1-(5'-Phosphoribosyl)-5-amino-4-imidazolecarboxamide. 1-(5'-Phosphoribosyl)-5-amino-4-(N-succinocarboxamide)-imidazole <=> Fumarate + 1-(5'-Phosphoribosyl)-5-amino-4-imidazolecarboxamide (R04559, EC 4.3.2.2). Catalysed by adenylosuccinate lyase: A0U89_06710.
10. 1-(5'-Phosphoribosyl)-5-amino-4-imidazolecarboxamide => 1-(5'-Phosphoribosyl)-5-formamido-4-imidazolecarboxamide. 10-Formyltetrahydrofolate + 1-(5'-Phosphoribosyl)-5-amino-4-imidazolecarboxamide <=> Tetrahydrofolate + 1-(5'-Phosphoribosyl)-5-formamido-4-imidazolecarboxamide (R04560, EC 2.1.2.3). Catalysed by phosphoribosylaminoimidazolecarboxamide formyltransferase / IMP cyclohydrolase: purH (A0U89_06490).
11. 1-(5'-Phosphoribosyl)-5-formamido-4-imidazolecarboxamide <=> IMP. IMP + H2O <=> 1-(5'-Phosphoribosyl)-5-formamido-4-imidazolecarboxamide (R01127, EC 3.5.4.10). Catalysed by phosphoribosylaminoimidazolecarboxamide formyltransferase / IMP cyclohydrolase: purH.

## Reaction sequence 2 (genes listed for only part of it)
1. AMP => IMP. Reaction R00181. No gene is listed for this step.
2. IMP => Inosine. IMP + H2O <=> Inosine + Orthophosphate (R01126, EC 3.1.3.5). Catalysed by 5'/3'-nucleotidase: A0U89_10805.
3. From the substrate of step 1: AMP => Adenosine. AMP + H2O <=> Adenosine + Orthophosphate (R00183, EC 3.1.3.5). Catalysed by 5'/3'-nucleotidase: A0U89_10805.
4. Adenosine => Inosine. Adenosine + H2O <=> Inosine + Ammonia (R01560, EC 3.5.4.4). Catalysed by adenosine deaminase: A0U89_01290; purine-nucleoside/S-methyl-5'-thioadenosine phosphorylase / adenosine deaminase: A0U89_12380.
5. Inosine <=> Hypoxanthine. Inosine + Orthophosphate <=> Hypoxanthine + alpha-D-Ribose 1-phosphate (R01863, EC 2.4.2.1). Catalysed by purine-nucleoside/S-methyl-5'-thioadenosine phosphorylase / adenosine deaminase: A0U89_12380.
6. Hypoxanthine => Xanthine. Hypoxanthine + NAD+ + H2O <=> Xanthine + NADH + H+ (R01768, EC 1.17.1.4). Catalysed by xanthine dehydrogenase small subunit: A0U89_01320; xanthine dehydrogenase large subunit: A0U89_01325.
7. Xanthine => Urate. Xanthine + NAD+ + H2O <=> Urate + NADH + H+ (R02103, EC 1.17.1.4). Catalysed by xanthine dehydrogenase small subunit: A0U89_01320; xanthine dehydrogenase large subunit: A0U89_01325.

## Reaction sequence 3
1. IMP => Xanthosine 5'-phosphate. IMP + NAD+ + H2O <=> Xanthosine 5'-phosphate + NADH + H+ (R01130, EC 1.1.1.205). Catalysed by IMP dehydrogenase: A0U89_06535.
2. Xanthosine 5'-phosphate => GMP. ATP + Xanthosine 5'-phosphate + Ammonia <=> AMP + Diphosphate + GMP (R01230, EC 6.3.5.2). Catalysed by GMP synthase (glutamine-hydrolysing): guaA (A0U89_04145). Alternatively: ATP + Xanthosine 5'-phosphate + L-Glutamine + H2O <=> AMP + Diphosphate + GMP + L-Glutamate (R01231, EC 6.3.5.2). Catalysed by GMP synthase (glutamine-hydrolysing): guaA.
3. GMP <=> GDP. ATP + GMP <=> ADP + GDP (R00332, EC 2.7.4.8). Catalysed by guanylate kinase: A0U89_00375.
4. GDP <=> GTP. ATP + GDP <=> ADP + GTP (R00330, EC 2.7.4.6). Catalysed by nucleoside-diphosphate kinase: ndk (A0U89_03940).

## Reaction sequence 4
1. IMP => N6-(1,2-Dicarboxyethyl)-AMP. GTP + IMP + L-Aspartate <=> GDP + Orthophosphate + N6-(1,2-Dicarboxyethyl)-AMP (R01135, EC 6.3.4.4). Catalysed by adenylosuccinate synthase: A0U89_10430.
2. N6-(1,2-Dicarboxyethyl)-AMP => AMP. N6-(1,2-Dicarboxyethyl)-AMP <=> Fumarate + AMP (R01083, EC 4.3.2.2). Catalysed by adenylosuccinate lyase: A0U89_06710.
3. AMP <=> ADP. ATP + AMP <=> 2 ADP (R00127, EC 2.7.4.3). Catalysed by adenylate kinase: A0U89_09720.
4. ADP <=> ATP. ATP + NDP <=> ADP + Nucleoside triphosphate (R00331, EC 2.7.4.6). Catalysed by nucleoside-diphosphate kinase: ndk.

## Reaction sequence 5
1. ADP => dADP. dADP + Thioredoxin disulfide + H2O <=> Thioredoxin + ADP (R02017, EC 1.17.4.1). Catalysed by ribonucleoside-diphosphate reductase alpha chain: A0U89_04415, A0U89_12480; ribonucleoside-diphosphate reductase beta chain: A0U89_04425.
2. dADP <=> dATP. ATP + dADP <=> ADP + dATP (R01137, EC 2.7.4.6). Catalysed by nucleoside-diphosphate kinase: ndk.
3. New starting compound: GDP => dGDP. dGDP + Thioredoxin disulfide + H2O <=> GDP + Thioredoxin (R02019, EC 1.17.4.1). Catalysed by ribonucleoside-diphosphate reductase alpha chain: A0U89_04415, A0U89_12480; ribonucleoside-diphosphate reductase beta chain: A0U89_04425.
4. dGDP <=> dGTP. ATP + dGDP <=> ADP + dGTP (R01857, EC 2.7.4.6). Catalysed by nucleoside-diphosphate kinase: ndk.
5. New starting compound: CDP => dCDP. dCDP + Thioredoxin disulfide + H2O <=> Thioredoxin + CDP (R02024, EC 1.17.4.1). Catalysed by ribonucleoside-diphosphate reductase alpha chain: A0U89_04415, A0U89_12480; ribonucleoside-diphosphate reductase beta chain: A0U89_04425.
6. dCDP => dCTP. ATP + dCDP <=> ADP + dCTP (R02326, EC 2.7.4.6). Catalysed by nucleoside-diphosphate kinase: ndk.
7. New starting compound: UDP => dUDP. dUDP + Thioredoxin disulfide + H2O <=> Thioredoxin + UDP (R02018, EC 1.17.4.1). Catalysed by ribonucleoside-diphosphate reductase alpha chain: A0U89_04415, A0U89_12480; ribonucleoside-diphosphate reductase beta chain: A0U89_04425.
8. dUDP => dUTP. ATP + dUDP <=> ADP + dUTP (R02331, EC 2.7.4.6). Catalysed by nucleoside-diphosphate kinase: ndk.

## Reaction sequence 6 (genes listed for only part of it)
1. Xanthine => Urate. Reaction R02103 (A0U89_01320, A0U89_01325), as in step 7 of reaction sequence 2.
2. Urate => 5-Hydroxyisourate. Urate + NADH + H+ + Oxygen <=> 5-Hydroxyisourate + NAD+ + H2O (R09514, EC 1.14.13.113). Catalysed by FAD-dependent urate hydroxylase: A0U89_04065, A0U89_13835.
3. 5-Hydroxyisourate => 5-Hydroxy-2-oxo-4-ureido-2,5-dihydro-1H-imidazole-5-carboxylate. 5-Hydroxyisourate + H2O <=> 5-Hydroxy-2-oxo-4-ureido-2,5-dihydro-1H-imidazole-5-carboxylate (R06601, EC 3.5.2.17). Catalysed by 5-hydroxyisourate hydrolase: A0U89_04090.
4. 5-Hydroxy-2-oxo-4-ureido-2,5-dihydro-1H-imidazole-5-carboxylate => (S)-Allantoin. 5-Hydroxy-2-oxo-4-ureido-2,5-dihydro-1H-imidazole-5-carboxylate <=> (S)-Allantoin + CO2 (R06604, EC 4.1.1.97). Catalysed by 2-oxo-4-hydroxy-4-carboxy-5-ureidoimidazoline decarboxylase: A0U89_04085.
5. (S)-Allantoin <=> Allantoate. (S)-Allantoin + H2O <=> Allantoate (R02425, EC 3.5.2.5). Catalysed by allantoinase: A0U89_04080.
6. Allantoate <=> Urea. Reaction R02422. No gene is listed for this step.

## Reaction sequence 7 (genes listed for only part of it)
1. GMP => Guanosine. GMP + H2O <=> Guanosine + Orthophosphate (R01227, EC 3.1.3.5). Catalysed by 5'/3'-nucleotidase: A0U89_10805.
2. Guanosine <=> Guanine. Guanosine + Orthophosphate <=> Guanine + alpha-D-Ribose 1-phosphate (R02147, EC 2.4.2.1). Catalysed by purine-nucleoside/S-methyl-5'-thioadenosine phosphorylase / adenosine deaminase: A0U89_12380.
3. Guanine => Xanthine. Reaction R01676. No gene is listed for this step.
4. Xanthine => Urate. Reaction R02103 (A0U89_01320, A0U89_01325), as in step 7 of reaction sequence 2.

## Further reactions
  D-Ribose 5-phosphate => 5-Phospho-alpha-D-ribose 1-diphosphate. ATP + D-Ribose 5-phosphate <=> AMP + 5-Phospho-alpha-D-ribose 1-diphosphate (R01049, EC 2.7.6.1). Catalysed by ribose-phosphate pyrophosphokinase: A0U89_12370.
  1-(5'-Phosphoribosyl)-5-amino-4-imidazolecarboxamide <=> 5-Amino-4-imidazolecarboxyamide. 1-(5'-Phosphoribosyl)-5-amino-4-imidazolecarboxamide + Diphosphate <=> 5-Amino-4-imidazolecarboxyamide + 5-Phospho-alpha-D-ribose 1-diphosphate (R04378, EC 2.4.2.7). Catalysed by adenine phosphoribosyltransferase: A0U89_12840.
  AMP => Adenine. AMP + H2O <=> Adenine + D-Ribose 5-phosphate (R00182, EC 3.2.2.4). Catalysed by AMP nucleosidase: A0U89_03530.
  Adenine => Hypoxanthine. Adenine + H2O <=> Hypoxanthine + Ammonia (R01244, EC 3.5.4.2). Catalysed by adenine deaminase: A0U89_01430.
  dAMP <=> dADP. ATP + dAMP <=> ADP + dADP (R01547, EC 2.7.4.3). Catalysed by adenylate kinase: A0U89_09720.
  dAMP <=> Deoxyadenosine. dAMP + H2O <=> Deoxyadenosine + Orthophosphate (R02088, EC 3.1.3.5). Catalysed by 5'/3'-nucleotidase: A0U89_10805.
  Deoxyadenosine => Deoxyinosine. Deoxyadenosine + H2O <=> Deoxyinosine + Ammonia (R02556, EC 3.5.4.4). Catalysed by adenosine deaminase: A0U89_01290.
  AMP <=> Adenine. AMP + Diphosphate <=> Adenine + 5-Phospho-alpha-D-ribose 1-diphosphate (R00190, EC 2.4.2.7). Catalysed by adenine phosphoribosyltransferase: A0U89_12840.
  Adenosine <=> Adenine. Adenosine + Orthophosphate <=> Adenine + alpha-D-Ribose 1-phosphate (R01561, EC 2.4.2.1). Catalysed by purine-nucleoside/S-methyl-5'-thioadenosine phosphorylase / adenosine deaminase: A0U89_12380.
  Xanthine => Xanthosine 5'-phosphate. Xanthosine 5'-phosphate + Diphosphate <=> Xanthine + 5-Phospho-alpha-D-ribose 1-diphosphate (R02142, EC 2.4.2.22). Catalysed by xanthine phosphoribosyltransferase: A0U89_08370.
  Xanthosine 5'-phosphate => Xanthosine. Xanthosine 5'-phosphate + H2O <=> Xanthosine + Orthophosphate (R02719, EC 3.1.3.5). Catalysed by 5'/3'-nucleotidase: A0U89_10805.
  Allantoate => (S)-Ureidoglycine. Allantoate + H2O <=> (S)-Ureidoglycine + Ammonia + CO2 (R02423, EC 3.5.3.9). Catalysed by allantoate deiminase: A0U89_13235.
  Oxamate => Oxalate + Ammonia. Oxamate + H2O <=> Oxalate + Ammonia (R11617, EC 3.5.1.126). Catalysed by oxamate amidohydrolase: A0U89_04075.
  (S)-Ureidoglycine => Glycine + Oxalureate. (S)-Ureidoglycine + Glyoxylate <=> Glycine + Oxalureate (R10908, EC 2.6.1.112). Catalysed by (S)-ureidoglycine---glyoxylate transaminase: A0U89_13230.
  ATP => AMP. ATP + H2O <=> AMP + Diphosphate (R00087, EC 3.6.1.9). Catalysed by nucleoside triphosphate diphosphatase: A0U89_10470.
  ATP => 3',5'-Cyclic AMP. ATP <=> 3',5'-Cyclic AMP + Diphosphate (R00089, EC 4.6.1.1). Catalysed by adenylate cyclase: A0U89_09050.
  3',5'-Cyclic AMP => AMP. 3',5'-Cyclic AMP + H2O <=> AMP (R00191, EC 3.1.4.53). Catalysed by 3',5'-cyclic-AMP phosphodiesterase: A0U89_03920.
  Guanine => GMP. GMP + Diphosphate <=> Guanine + 5-Phospho-alpha-D-ribose 1-diphosphate (R01229, EC 2.4.2.22). Catalysed by xanthine phosphoribosyltransferase: A0U89_08370.
  dGTP => dGMP. dGTP + H2O <=> dGMP + Diphosphate (R01855, EC 3.6.1.-). Catalysed by XTP/dITP diphosphohydrolase: A0U89_11525.
  dGMP <=> Deoxyguanosine. dGMP + H2O <=> Deoxyguanosine + Orthophosphate (R01968, EC 3.1.3.5). Catalysed by 5'/3'-nucleotidase: A0U89_10805.
  dGMP <=> dGDP. ATP + dGMP <=> ADP + dGDP (R02090, EC 2.7.4.8). Catalysed by guanylate kinase: A0U89_00375.
  N6-Succino-2-amino-2'-deoxyadenylate => dZMP. N6-Succino-2-amino-2'-deoxyadenylate <=> dZMP + Fumarate (R12851, EC 4.3.2.2). Catalysed by adenylosuccinate lyase: A0U89_06710.
  dZMP => dZDP. dZMP + ATP <=> dZDP + ADP (R12852, EC 2.7.4.8). Catalysed by guanylate kinase: A0U89_00375.
  dZDP => dZTP. dZDP + ATP <=> dZTP + ADP (R12853, EC 2.7.4.6). Catalysed by nucleoside-diphosphate kinase: ndk.
  dGTP => Deoxyguanosine. dGTP + H2O <=> Deoxyguanosine + Triphosphate (R01856, EC 3.1.5.1). Catalysed by dGTPase: A0U89_09300.
  GTP => GMP. GTP + H2O <=> GMP + Diphosphate (R00426, EC 3.6.1.9). Catalysed by nucleoside triphosphate diphosphatase: A0U89_10470.
  GTP => Guanosine 3'-diphosphate 5'-triphosphate. ATP + GTP <=> AMP + Guanosine 3'-diphosphate 5'-triphosphate (R00429, EC 2.7.6.5). Catalysed by GTP diphosphokinase / guanosine-3',5'-bis(diphosphate) 3'-diphosphatase: A0U89_03305.
  Guanosine 3'-diphosphate 5'-triphosphate <=> Guanosine 3',5'-bis(diphosphate). Guanosine 3'-diphosphate 5'-triphosphate + H2O <=> Guanosine 3',5'-bis(diphosphate) + Orthophosphate (R03409, EC 3.6.1.11, 3.6.1.40). Catalysed by exopolyphosphatase / guanosine-5'-triphosphate,3'-diphosphate pyrophosphatase: A0U89_03970, A0U89_04640.
  Guanosine 3',5'-bis(diphosphate) <=> GDP. Guanosine 3',5'-bis(diphosphate) + H2O <=> GDP + Diphosphate (R00336, EC 3.1.7.2). Catalysed by GTP diphosphokinase / guanosine-3',5'-bis(diphosphate) 3'-diphosphatase: A0U89_03305.
  GTP => 3',5'-Cyclic GMP. GTP <=> 3',5'-Cyclic GMP + Diphosphate (R00434, EC 4.6.1.1). Catalysed by adenylate cyclase: A0U89_09050.
  IDP <=> ITP. ATP + IDP <=> ADP + ITP (R00722, EC 2.7.4.6). Catalysed by nucleoside-diphosphate kinase: ndk.
  ITP => IMP. ITP + H2O <=> IMP + Diphosphate (R00720, EC 3.6.1.66). Catalysed by XTP/dITP diphosphohydrolase: A0U89_11525; nucleoside triphosphate diphosphatase: A0U89_10470.
  alpha-D-Ribose 1-phosphate <=> D-Ribose 5-phosphate (R01057, EC 5.4.2.2). Catalysed by phosphoglucomutase: A0U89_11495.
  XTP => Xanthosine 5'-phosphate. XTP + H2O <=> Xanthosine 5'-phosphate + Diphosphate (R02720, EC 3.6.1.66). Catalysed by XTP/dITP diphosphohydrolase: A0U89_11525.
  dIDP <=> dITP. ATP + dIDP <=> ADP + dITP (R03530, EC 2.7.4.6). Catalysed by nucleoside-diphosphate kinase: ndk.
  dITP => 2'-Deoxyinosine 5'-phosphate. dITP + H2O <=> 2'-Deoxyinosine 5'-phosphate + Diphosphate (R03531, EC 3.6.1.66). Catalysed by XTP/dITP diphosphohydrolase: A0U89_11525.
  2',3'-Cyclic AMP => 3'-AMP. 2',3'-Cyclic AMP + H2O <=> 3'-AMP (R03537, EC 3.1.4.16). Catalysed by 2',3'-cyclic-nucleotide 2'-phosphodiesterase: A0U89_02010.
  3'-AMP => Adenosine. 3'-AMP + H2O <=> Adenosine + Orthophosphate (R01562, EC 3.1.3.6). Catalysed by 5'/3'-nucleotidase: A0U89_10805.
  2',3'-Cyclic GMP => Guanosine 3'-phosphate. 2',3'-Cyclic GMP + H2O <=> Guanosine 3'-phosphate (R05135, EC 3.1.4.16). Catalysed by 2',3'-cyclic-nucleotide 2'-phosphodiesterase: A0U89_02010.
  Guanosine 3'-phosphate => Guanosine. Guanosine 3'-phosphate + H2O <=> Guanosine + Orthophosphate (R02148, EC 3.1.3.6). Catalysed by 5'/3'-nucleotidase: A0U89_10805.
  Sulfate => Adenylyl sulfate. ATP + Sulfate <=> Diphosphate + Adenylyl sulfate (R00529, EC 2.7.7.4). Catalysed by bifunctional enzyme CysN/CysC: A0U89_01170; sulfate adenylyltransferase subunit 2: A0U89_01175.
  Adenylyl sulfate => 3'-Phosphoadenylyl sulfate. ATP + Adenylyl sulfate <=> ADP + 3'-Phosphoadenylyl sulfate (R00509, EC 2.7.1.25). Catalysed by bifunctional enzyme CysN/CysC: A0U89_01170.

## Compounds on the reference map, across all species
ATP; ADP; CO2; Ammonia; AMP; GDP; Glycine; DNA; GTP; RNA; Glyoxylate; 3'-Phosphoadenylyl sulfate; Adenosine 3',5'-bisphosphate; Sulfate; L-Glutamine; ITP; Urea; IDP; D-Ribose 5-phosphate; 5-Phospho-alpha-D-ribose 1-diphosphate; IMP; dATP; GMP; Adenine; Carbamoyl phosphate; dADP; Oxalate; Adenosine; Adenylyl sulfate; Guanine; Hypoxanthine; dGTP; HCO3-; Inosine; ADP-ribose; Deoxyguanosine; dAMP; dGDP; dGMP; Urate; Xanthine; Guanosine; Allantoate; Deoxyadenosine; 3',5'-Cyclic AMP; (S)-Ureidoglycolate; alpha-D-Ribose 1-phosphate; Xanthosine 5'-phosphate; XTP; Oxalureate; 3',5'-Cyclic GMP; Guanosine 3',5'-bis(diphosphate); P1,P4-Bis(5'-adenosyl)tetraphosphate; P1,P4-Bis(5'-guanosyl) tetraphosphate; dIDP; dITP; 3'-AMP; Oxamate; Xanthosine; (S)-Ureidoglycine; (R)(-)-Allantoin; (S)-Allantoin; 2',3'-Cyclic AMP; N-Formiminoglycine; 5-Phosphoribosylamine; Aminoimidazole ribotide; Adenosine tetraphosphate; Inosine 5'-tetraphosphate; N6-(1,2-Dicarboxyethyl)-AMP; 5'-Phosphoribosylglycinamide; 5-Amino-4-imidazolecarboxyamide; 5'-Phosphoribosyl-N-formylglycinamide; P1,P4-Bis(5'-xanthosyl) tetraphosphate; Guanosine 3'-diphosphate 5'-triphosphate; 2-(Formamido)-N1-(5'-phosphoribosyl)acetamidine; 1-(5'-Phosphoribosyl)-5-amino-4-imidazolecarboxamide; 1-(5'-Phosphoribosyl)-5-formamido-4-imidazolecarboxamide; 1-(5-Phospho-D-ribosyl)-5-amino-4-imidazolecarboxylate; 1-(5'-Phosphoribosyl)-5-amino-4-(N-succinocarboxamide)-imidazole; 5-Aminoimidazole; Deoxyinosine; Urate-3-ribonucleoside; 5-Ureido-4-imidazole carboxylate; 5-Amino-4-imidazole carboxylate; Acetyl adenylate; Guanosine 3'-phosphate; 2',3'-Cyclic GMP; Imidazolone; 2'-Deoxyinosine 5'-phosphate; P1,P3-Bis(5'-adenosyl) triphosphate; 5'-Benzoylphosphoadenosine; 5'-Butyrylphosphoinosine; 5-Hydroxyisourate; 5-Hydroxy-2-oxo-4-ureido-2,5-dihydro-1H-imidazole-5-carboxylate; 5-Carboxyamino-1-(5-phospho-D-ribosyl)imidazole; N6-Succino-2-amino-2'-deoxyadenylate; dZMP; dZDP; dZTP; 8-Hydroxyadenine; 2,8-Dihydroxyadenine

Name of this pathway: Purine metabolism - Kozakia baliensis
KEGG pathway kba00230
Class: Metabolism > Nucleotide metabolism

## Modules complete in this genome
  De novo purine biosynthesis, PRPP + glutamine => IMP (M00048)
  Adenine ribonucleotide biosynthesis, IMP => ADP,ATP (M00049)
  Guanine ribonucleotide biosynthesis, IMP => GDP,GTP (M00050)
  Deoxyribonucleotide biosynthesis, ADP/GDP/CDP/UDP => dATP/dGTP/dCTP/dUTP (M00053)
  PRPP biosynthesis, ribose-5P => PRPP (M00005)
  Adenine ribonucleotide degradation, AMP => Urate (M00958)

## Related pathways
  Pentose phosphate pathway; Arginine biosynthesis; Alanine, aspartate and glutamate metabolism; Glycine, serine and threonine metabolism; Histidine metabolism; Glyoxylate and dicarboxylate metabolism; Thiamine metabolism; Riboflavin metabolism; Folate biosynthesis
